Fatty Acid Metabolism in Thermomonas fusca DSM 15424
Subsystem of EMBL GEMs Thermomonas fusca DSM 15424, a genome-scale metabolic model of Thermomonas fusca DSM 15424. It holds 5 reactions.
The model file names no subsystems; reactions are grouped by the subsystem or pathway that their identifiers have in BiGG, VMH, KEGG or MetaCyc, so a group may be only a fragment of its pathway.

1. FAO10
   ATP + 9 CoA + 7 FAD + 8 H2O + 8 NAD+ + Octadecenoate (n-C18:1) -> 9 Acetyl-CoA + AMP + 7 FADH2 + 8 H+ + 8 NADH + Diphosphate  (cytosol)

2. PLIPA1E160, EC 3.1.1.32
   H2O + Phosphatidylethanolamine (dihexadecanoyl, n-C16:0) -> 2-Acyl-sn-glycero-3-phosphoethanolamine (n-C16:0) + H+ + Hexadecanoate (n-C16:0)  (cytosol)

3. Fatty acid oxidation (n-C16:0) (FAO2)
   ATP + 8 CoA + 7 FAD + 7 H2O + Hexadecanoate (n-C16:0) + 7 NAD+ -> 8 Acetyl-CoA + AMP + 7 FADH2 + 7 H+ + 7 NADH + Diphosphate  (cytosol)

4. PLIPA1E180, EC 3.1.1.32
   H2O + Phosphatidylethanolamine (dioctadecanoyl, n-C18:0) -> 2-Acyl-sn-glycero-3-phosphoethanolamine (n-C18:0) + H+ + Octadecanoate (n-C18:0)  (cytosol)

5. Fatty acid oxidation (octadecanoate) (FAO3)
   ATP + 9 CoA + 8 FAD + 8 H2O + 8 NAD+ + Octadecanoate (n-C18:0) -> 9 Acetyl-CoA + AMP + 8 FADH2 + 8 H+ + 8 NADH + Diphosphate  (cytosol)